One subsystem of EMBL GEMs Lentibacillus amyloliquefaciens LAM0015, a genome-scale metabolic model of Lentibacillus amyloliquefaciens LAM0015: 94 reactions and 80 genes.
The model file names no subsystems; reactions are grouped by the subsystem or pathway that their identifiers have in BiGG, VMH, KEGG or MetaCyc, so a group may be only a fragment of its pathway.

1. 4-aminobenzoate synthase, EC 4.1.3.38
   4-amino-4-deoxychorismate => 4-Aminobenzoate + H+ + Pyruvate  (cytosol)
   Genes: WP_068443133.1

2. 1-deoxy-D-xylulose 5-phosphate synthase, EC 2.2.1.7
   Glyceraldehyde 3-phosphate + H+ + Pyruvate => CO2 + 1-deoxy-D-xylulose 5-phosphate  (cytosol)

3. 1-deoxy-D-xylulose reductoisomerase, EC 1.1.1.267
   1-deoxy-D-xylulose 5-phosphate + H+ + NADPH => 2-C-methyl-D-erythritol 4-phosphate + NADP+  (cytosol)

4. 2-C-methyl-D-erythritol 4-phosphate cytidylyltransferase, EC 2.7.7.60
   2-C-methyl-D-erythritol 4-phosphate + CTP + H+ => 4-(cytidine 5'-diphospho)-2-C-methyl-D-erythritol + Diphosphate  (cytosol)

5. 4-(cytidine 5'-diphospho)-2-C-methyl-D-erythritol kinase, EC 2.7.1.148
   4-(cytidine 5'-diphospho)-2-C-methyl-D-erythritol + ATP => 2-phospho-4-(cytidine 5'-diphospho)-2-C-methyl-D-erythritol + ADP + H+  (cytosol)
   Genes: WP_068448349.1

6. 2-C-methyl-D-erythritol 2,4-cyclodiphosphate synthase, EC 4.6.1.12
   2-phospho-4-(cytidine 5'-diphospho)-2-C-methyl-D-erythritol => 2-C-methyl-D-erythritol 2,4-cyclodiphosphate + CMP  (cytosol)

7. Pyridoxine 5'-phosphate synthase
   1-deoxy-D-xylulose 5-phosphate + NAD+ + O-Phospho-4-hydroxy-L-threonine => CO2 + H+ + 2 H2O + NADH + Pyridoxine 5'-phosphate + Phosphate  (cytosol)
   Genes: WP_068441968.1

8. Pyridoxine 5'-phosphate oxidase, EC 1.4.3.5
   O2 + Pyridoxine 5'-phosphate => Hydrogen peroxide + Pyridoxal 5'-phosphate  (cytosol)
   Genes: WP_068443571.1

9. Alanine transaminase
   L-Alanine + Pyridoxal 5'-phosphate => Pyridoxamine 5'-phosphate + Pyruvate  (cytosol)

10. Hypothetical enyme, EC 3.1.3.74
   H2O + Pyridoxamine 5'-phosphate => Phosphate + Pyridoxamine  (cytosol)

11. Pyridoxal 5-phosphate phosphatase, EC 3.1.3.74
   H2O + Pyridoxal 5'-phosphate => Phosphate + Pyridoxal  (cytosol)
   Genes: WP_068444667.1 or WP_068447727.1

12. Pyridoxal kinase, EC 2.7.1.35
   ATP + Pyridoxal => ADP + H+ + Pyridoxal 5'-phosphate  (cytosol)

13. Pyridoxine 5-phosphate phosphatase, EC 3.1.3.74
   H2O + Pyridoxine 5'-phosphate => Phosphate + Pyridoxine  (cytosol)
   Genes: WP_068444667.1

14. Pyridoxine kinase, EC 2.7.1.35
   ATP + Pyridoxine => ADP + H+ + Pyridoxine 5'-phosphate  (cytosol)

15. 5-amino-6-(5-phosphoribosylamino)uracil reductase, EC 1.1.1.193
   5-Amino-6-(5'-phosphoribosylamino)uracil + H+ + NADPH => 5-Amino-6-(5'-phosphoribitylamino)uracil + NADP+  (cytosol)
   Genes: WP_068448276.1

16. Pyrimidine phosphatase, EC 3.1.3.-
   5-Amino-6-(5'-phosphoribitylamino)uracil + H2O => 4-(1-D-Ribitylamino)-5-aminouracil + Phosphate  (cytosol)

17. Riboflavin synthase, EC 2.5.1.78
   4-(1-D-Ribitylamino)-5-aminouracil + 3,4-dihydroxy-2-butanone 4-phosphate => 6,7-Dimethyl-8-(1-D-ribityl)lumazine + 2 H2O + Phosphate  (cytosol)
   Genes: WP_068445373.1 or (WP_068445373.1 and WP_068445377.1)

18. Riboflavin synthase, EC 2.5.1.9
   2 6,7-Dimethyl-8-(1-D-ribityl)lumazine => 4-(1-D-Ribitylamino)-5-aminouracil + Riboflavin  (cytosol)
   Genes: WP_068445373.1 or (WP_068445373.1 and WP_068445377.1)

19. Riboflavin kinase, EC 2.7.1.26
   ATP + Riboflavin => ADP + FMN + H+  (cytosol)
   Genes: WP_068441098.1

20. FMN adenylyltransferase, EC 2.7.7.2
   ATP + FMN + H+ => FAD + Diphosphate  (cytosol)
   Genes: WP_068441098.1

21. FMN reductase, EC 1.5.1.42
   FMN + H+ + NADH => Reduced FMN + NAD+  (cytosol)
   Genes: WP_068445982.1 or WP_068447379.1 or WP_068448150.1

22. FMN reductase, EC 1.5.1.39
   FMN + H+ + NADPH => Reduced FMN + NADP+  (cytosol)
   Genes: WP_068445982.1 or WP_068447379.1

23. Aspartate 1-decarboxylase, EC 4.1.1.15
   L-Aspartate + H+ => Beta-Alanine + CO2  (cytosol)
   Genes: WP_068446951.1

24. L-aspartate oxidase
   L-Aspartate + Ubiquinone-8 => H+ + Iminoaspartate + Ubiquinol-8  (cytosol)
   Genes: WP_068447008.1

25. Quinolinate synthase, EC 2.5.1.72
   Dihydroxyacetone phosphate + Iminoaspartate => 2 H2O + Phosphate + Quinolinate  (cytosol)

26. Nicotinate-nucleotide diphosphorylase (carboxylating), EC 2.4.2.19
   2 H+ + 5-Phospho-alpha-D-ribose 1-diphosphate + Quinolinate => CO2 + Nicotinate D-ribonucleotide + Diphosphate  (cytosol)

27. L-aspartate oxidase, EC 1.5.99
   L-Aspartate + Fumarate => H+ + Iminoaspartate + Succinate  (cytosol)
   Genes: WP_068447008.1

28. L-aspartate oxidase, EC 1.4.3.16
   L-Aspartate + O2 => H+ + Hydrogen peroxide + Iminoaspartate  (cytosol)
   Genes: WP_068447008.1

29. Cyclic pyranopterin monophosphate synthase, EC 4.1.99.18
   GTP + H2O => Cyclic pyranopterin monophosphate + Diphosphate  (cytosol)
   Genes: WP_068440595.1 and WP_068448291.1

30. Molybdopterin synthase
   Cyclic pyranopterin monophosphate + Cu2+ + 2 MoaD Protein with thiocarboxylate => 5 H+ + 2 MoaD Protein with carboxylate + Molybdopterin  (cytosol)
   Genes: WP_068444654.1 and WP_068444658.1

31. Molybdopterin synthase sulfurylase
   ATP + H+ + MoaD Protein with carboxylate => MoaD Protein with bound AMP + Diphosphate  (cytosol)

32. MoaD sulfuration (nadh, assumed)
   IscS with bound sulfur + MoaD Protein with bound AMP + NADH => AMP + IscS sulfur acceptor protein + MoaD Protein with thiocarboxylate + NAD+  (cytosol)
   Genes: WP_068443165.1 and WP_068444654.1

33. ISC Cysteine desulfuration
   L-Cysteine + IscS sulfur acceptor protein => L-Alanine + IscS with bound sulfur  (cytosol)
   Genes: WP_068443165.1

34. Molybdopterin adenylyltransferase, EC 2.7.7.75
   ATP + H+ + Molybdopterin => Adenylated molybdopterin + Diphosphate  (cytosol)
   Genes: WP_068443744.1

35. Bis-molybdenum cofactor synthase
   Molybdenum cofactor + Adenylated molybdopterin => AMP + Bis-molybdenum cofactor + Cu2+  (cytosol)
   Genes: WP_068440593.1

36. Bis-molybdopterin guanine dinucleotide synthase (single GDP)
   Bis-molybdenum cofactor + GTP + H+ => Bis-molybdopterin mono-guanine dinucleotide + Diphosphate  (cytosol)
   Genes: WP_068442396.1 or (WP_068442396.1 and WP_068444660.1)

37. Bis-molybdopterin guanine dinucleotide synthase
   Bis-molybdopterin mono-guanine dinucleotide + GTP + H+ => Bis-molybdopterin guanine dinucleotide + Diphosphate  (cytosol)
   Genes: WP_068442396.1 or (WP_068442396.1 and WP_068444660.1)

38. Molybdenum cofactor synthase
   2 H+ + Molybdate + Adenylated molybdopterin => AMP + Cu2+ + H2O + Molybdenum cofactor  (cytosol)
   Genes: WP_068440593.1

39. 3,4-Dihydroxy-2-butanone-4-phosphate synthase, EC 4.1.99.12
   D-Ribulose 5-phosphate => 3,4-dihydroxy-2-butanone 4-phosphate + Formate + H+  (cytosol)
   Genes: WP_068445375.1

40. Dihydrofolate synthase, EC 6.3.2.17
   ATP + Dihydropteroate + L-Glutamate => ADP + 7,8-Dihydrofolate + H+ + Phosphate  (cytosol)
   Genes: WP_068443285.1 or WP_082684140.1

41. Dihydrofolate reductase, EC 1.5.1.3
   7,8-Dihydrofolate + H+ + NADPH <=> NADP+ + 5,6,7,8-Tetrahydrofolate  (cytosol)
   Genes: WP_068442399.1

42. 1-hydroxy-2-methyl-2-(E)-butenyl 4-diphosphate reductase (dmpp), EC 1.17.1.2
   H+ + 1-hydroxy-2-methyl-2-(E)-butenyl 4-diphosphate + NADH => Dimethylallyl diphosphate + H2O + NAD+  (cytosol)
   Genes: WP_068442580.1

43. Dimethylallyltranstransferase, EC 2.5.1.1
   Dimethylallyl diphosphate + Isopentenyl diphosphate => Geranyl diphosphate + Diphosphate  (cytosol)
   Genes: WP_068448152.1

44. Geranyltranstransferase, EC 2.5.1.10
   Geranyl diphosphate + Isopentenyl diphosphate => Farnesyl diphosphate + Diphosphate  (cytosol)
   Genes: WP_068448152.1

45. Octaprenyl pyrophosphate synthase, EC 2.5.1.90
   Farnesyl diphosphate + 5 Isopentenyl diphosphate => All-trans-Octaprenyl diphosphate + 5 Diphosphate  (cytosol)

46. 1,4-dihydroxy-2-naphthoate octaprenyltransferase
   1,4-Dihydroxy-2-naphthoate + All-trans-Octaprenyl diphosphate => 2-Demethylmenaquinone 8 + CO2 + H+ + Diphosphate  (cytosol)
   Genes: WP_068440389.1

47. S-adenosylmethione:2-demethylmenaquinone methyltransferase
   2-Demethylmenaquinone 8 + S-Adenosyl-L-methionine => S-Adenosyl-L-homocysteine + H+ + Menaquinone 8  (cytosol)
   Genes: WP_068447436.1 or WP_082684072.1

48. L-aspartate oxidase
   L-Aspartate + Menaquinone 8 => H+ + Iminoaspartate + Menaquinol 8  (cytosol)
   Genes: WP_068447008.1

49. Erythrose 4-phosphate dehydrogenase, EC 1.2.1.72
   D-Erythrose 4-phosphate + H2O + NAD+ <=> 4-Phospho-D-erythronate + 2 H+ + NADH  (cytosol)

50. Erythronate 4-phosphate (4per) dehydrogenase, EC 1.1.1.290
   4-Phospho-D-erythronate + NAD+ <=> H+ + NADH + 2-Oxo-3-hydroxy-4-phosphobutanoate  (cytosol)

51. O-Phospho-4-hydroxy-L-threonine:2-oxoglutarate aminotransferase, EC 2.6.1.52
   L-Glutamate + 2-Oxo-3-hydroxy-4-phosphobutanoate <=> 2-Oxoglutarate + O-Phospho-4-hydroxy-L-threonine  (cytosol)

52. Glutathione oxidoreductase, EC 1.8.1.7
   Oxidized glutathione + H+ + NADPH <=> 2 Reduced glutathione + NADP+  (cytosol)

53. Glutathione hydralase (periplasmic), EC 3.4.19, 3.4.19.13
   Reduced glutathione + H2O => Cys-Gly + L-Glutamate  (periplasm)

54. GTP cyclohydrolase I, EC 3.5.4.16
   GTP + H2O => 2-Amino-4-hydroxy-6-(erythro-1,2,3-trihydroxypropyl)dihydropteridine triphosphate + Formate + H+  (cytosol)
   Genes: WP_068442283.1 or WP_068447512.1

55. Dihydroneopterin triphosphate pyrophosphatase, EC 3.6.1.67
   2-Amino-4-hydroxy-6-(erythro-1,2,3-trihydroxypropyl)dihydropteridine triphosphate + H2O => Dihydroneopterin monophosphate + H+ + Diphosphate  (cytosol)
   Genes: WP_068442605.1 or WP_068444095.1 or WP_068445685.1 or WP_068446611.1

56. Dihydroneopterin monophosphate dephosphorylase, EC 3.6.1.-
   Dihydroneopterin monophosphate + H2O => Dihydroneopterin + Phosphate  (cytosol)
   Genes: WP_068440567.1 or WP_068442605.1 or WP_068445685.1

57. GTP diphosphokinase, EC 2.7.6.5
   ATP + GTP => AMP + Guanosine 3'-diphosphate 5'-triphosphate + H+  (cytosol)
   Genes: WP_068444566.1 or WP_068445793.1 or WP_068448165.1

58. Guanosine 3'-diphosphate 5'-triphosphate 3'-diphosphatase, EC 3.1.7.2
   Guanosine 3'-diphosphate 5'-triphosphate + H2O => GTP + Diphosphate  (cytosol)

59. Hydroxyethylthiazole kinase, EC 2.7.1.50
   4-Methyl-5-(2-hydroxyethyl)-thiazole + ATP => 4-Methyl-5-(2-phosphoethyl)-thiazole + ADP + H+  (cytosol)
   Genes: WP_068445930.1

60. Thiamine-phosphate diphosphorylase, EC 2.5.1.3
   2-Methyl-4-amino-5-hydroxymethylpyrimidine diphosphate + 4-Methyl-5-(2-phosphoethyl)-thiazole + H+ => Diphosphate + Thiamin monophosphate  (cytosol)
   Genes: WP_068445928.1 or WP_068445932.1 or WP_082684090.1

61. Thiamine-phosphate kinase, EC 2.7.4.16
   ATP + Thiamin monophosphate => ADP + Thiamine diphosphate  (cytosol)
   Genes: WP_068445626.1

62. Acidphosphatase, EC 3.1.3.2
   2 H2O + Thiamine diphosphate => H+ + 2 Phosphate + Thiamin  (cytosol)

63. Hydroxymethylpyrimidine kinase (ATP), EC 2.7.1.49
   4-Amino-5-hydroxymethyl-2-methylpyrimidine + ATP => 4-Amino-2-methyl-5-phosphomethylpyrimidine + ADP + H+  (cytosol)
   Genes: WP_068445928.1

64. Phosphomethylpyrimidine kinase, EC 2.7.4.7
   4-Amino-2-methyl-5-phosphomethylpyrimidine + ATP => 2-Methyl-4-amino-5-hydroxymethylpyrimidine diphosphate + ADP  (cytosol)
   Genes: WP_068445928.1

65. Isochorismate synthase, EC 5.4.4.2
   Chorismate <=> Isochorismate  (cytosol)
   Genes: WP_068440391.1

66. 1-hydroxy-2-methyl-2-(E)-butenyl 4-diphosphate reductase (ipdp), EC 1.17.1.2
   H+ + 1-hydroxy-2-methyl-2-(E)-butenyl 4-diphosphate + NADH => H2O + Isopentenyl diphosphate + NAD+  (cytosol)
   Genes: WP_068442580.1

67. NAD diphosphatase, EC 3.6.1.9
   H2O + NAD+ => AMP + 2 H+ + NMN  (cytosol)
   Genes: WP_068445461.1

68. Nicotinamide-nucleotide adenylyltransferase, EC 2.7.7.18
   ATP + H+ + NMN => NAD+ + Diphosphate  (cytosol)
   Genes: WP_068443081.1

69. NAD kinase, EC 2.7.1.23
   ATP + NAD+ => ADP + H+ + NADP+  (cytosol)
   Genes: WP_068444563.1

70. NADP phosphatase, EC 3.1.3.-
   H2O + NADP+ => NAD+ + Phosphate  (cytosol)

71. NAD synthase (nh3), EC 6.3.1.5
   ATP + Deamino-NAD+ + Ammonium => AMP + H+ + NAD+ + Diphosphate  (cytosol)
   Genes: WP_068443229.1

72. Nicotinamidase, EC 3.5.1.19
   H2O + Nicotinamide => Nicotinate + Ammonium  (cytosol)
   Genes: WP_068445742.1 or WP_068446354.1 or WP_068447270.1 or WP_082684188.1 or WP_082684191.1

73. Pantothenate kinase, EC 2.7.1.33
   ATP + (R)-Pantothenate => D-4'-Phosphopantothenate + ADP + H+  (cytosol)
   Genes: WP_068446563.1

74. Phosphopantothenoylcysteine decarboxylase, EC 4.1.1.36
   N-((R)-4-Phosphopantothenoyl)-L-cysteine + H+ => CO2 + Pantetheine 4'-phosphate  (cytosol)
   Genes: WP_068440914.1

75. Pantetheine-phosphate adenylyltransferase, EC 2.7.7.3
   ATP + H+ + Pantetheine 4'-phosphate => Dephospho-CoA + Diphosphate  (cytosol)
   Genes: WP_068440775.1

76. Dephospho-CoA kinase, EC 2.7.1.24
   ATP + Dephospho-CoA => ADP + CoA + H+  (cytosol)
   Genes: WP_068443660.1

77. Ribosylnicotinamide kinase, EC 2.7.1.22
   ATP + N Ribosylnicotinamide C11H15N2O5 => ADP + H+ + NMN  (cytosol)
   Genes: WP_068444165.1

78. O-succinylbenzoate-CoA synthase, EC 4.2.1.113
   2-Succinyl-6-hydroxy-2,4-cyclohexadiene-1-carboxylate => H2O + O-Succinylbenzoate  (cytosol)
   Genes: WP_068448260.1

79. O-succinylbenzoate-CoA ligase, EC 6.2.1.26
   ATP + CoA + O-Succinylbenzoate => AMP + Diphosphate + O-Succinylbenzoyl-CoA  (cytosol)
   Genes: WP_082684266.1

80. 1,4-dihydroxy-2-napthoyl-CoA synthase
   H+ + O-Succinylbenzoyl-CoA => 1,4-dihydroxy-2-napthoyl-CoA + H2O  (cytosol)

81. 1,4-dihydroxy-2-napthoyl-CoA thioesterase
   1,4-dihydroxy-2-napthoyl-CoA + H2O => CoA + 1,4-Dihydroxy-2-naphthoate + H+  (cytosol)
   Genes: WP_068445260.1 or WP_082684124.1

82. Coproporphyrinogen oxidase (O2 required), EC 1.3.3.3
   Coproporphyrinogen III + 2 H+ + O2 => 2 CO2 + 2 H2O + Protoporphyrinogen IX  (cytosol)
   Genes: WP_068443047.1

83. Protoporphyrinogen oxidase (aerobic), EC 1.3.3.4
   1.5 O2 + Protoporphyrinogen IX => 3 H2O + Protoporphyrin  (cytosol)
   Genes: WP_068444729.1 or WP_068448398.1

84. Ferrochelatase, EC 4.99.1.1
   Fe2+ + Protoporphyrin => 2 H+ + Protoheme  (cytosol)

85. Glutamate-1-semialdehyde aminotransferase, EC 5.4.3.8
   L-Glutamate 1-semialdehyde <=> 5-Amino-4-oxopentanoate  (cytosol)
   Genes: WP_068443304.1 or WP_068445280.1

86. Porphobilinogen synthase, EC 4.2.1.24
   2 5-Amino-4-oxopentanoate => H+ + 2 H2O + Porphobilinogen  (cytosol)
   Genes: WP_068443307.1

87. Hydroxymethylbilane synthase, EC 4.3.1.8
   H2O + 4 Porphobilinogen => Hydroxymethylbilane + 4 Ammonium  (cytosol)
   Genes: WP_068443315.1

88. Uroporphyrinogen-III synthase, EC 4.2.1.75
   Hydroxymethylbilane => H2O + Uroporphyrinogen III  (cytosol)
   Genes: WP_068443311.1

89. Uroporphyrinogen methyltransferase, EC 2.1.1.107
   2 S-Adenosyl-L-methionine + Uroporphyrinogen III => 2 S-Adenosyl-L-homocysteine + Dihydrosirohydrochlorin + H+  (cytosol)
   Genes: WP_068445439.1

90. Sirohydrochlorin dehydrogenase (NAD), EC 1.3.1.76
   Dihydrosirohydrochlorin + NAD+ => H+ + NADH + Sirohydrochlorin  (cytosol)
   Genes: WP_068445435.1 or WP_068445439.1

91. Sirohydrochlorin ferrochelatase, EC 4.99.1.4
   Fe2+ + Sirohydrochlorin => 3 H+ + Siroheme  (cytosol)
   Genes: WP_068445435.1 or WP_068445439.1

92. Uroporphyrinogen decarboxylase (uroporphyrinogen III), EC 4.1.1.37
   4 H+ + Uroporphyrinogen III => 4 CO2 + Coproporphyrinogen III  (cytosol)
   Genes: WP_068444732.1

93. Glutamyl-tRNA reductase, EC 1.2.1.70
   L-Glutamyl-tRNA(Glu) + H+ + NADPH => L-Glutamate 1-semialdehyde + NADP+ + TRNA (Glu)  (cytosol)
   Genes: WP_068443320.1

94. Glutamyl-tRNA synthetase, EC 6.1.1.24
   ATP + L-Glutamate + TRNA (Glu) => AMP + L-Glutamyl-tRNA(Glu) + Diphosphate  (cytosol)
   Genes: WP_068446158.1

Genes: WP_068443133.1, WP_068447436.1, WP_082684072.1, WP_068448276.1, WP_068446951.1, WP_068447008.1, WP_068440593.1, WP_068442396.1, WP_068444660.1, WP_068448349.1, WP_068440595.1, WP_068448291.1, WP_068443047.1, WP_068445375.1, WP_068442399.1, WP_068443285.1, WP_082684140.1, WP_068440389.1, WP_068445260.1, WP_082684124.1, WP_068448152.1, WP_068442580.1, WP_068440567.1, WP_068442605.1, WP_068445685.1, WP_068444095.1, WP_068446611.1, WP_068443660.1, WP_068441098.1, WP_068445982.1, WP_068447379.1, WP_068448150.1, WP_068443304.1, WP_068445280.1, WP_068443320.1, WP_068446158.1, WP_068442283.1, WP_068447512.1, WP_068444566.1, WP_068445793.1, WP_068448165.1, WP_068445930.1, WP_068443315.1, WP_068445928.1, WP_068440391.1, WP_068443165.1, WP_068444654.1, WP_068443744.1, WP_068444658.1, WP_068445461.1, WP_068444563.1, WP_068443229.1, WP_068443081.1, WP_068445742.1, WP_068446354.1, WP_068447270.1, WP_082684188.1, WP_082684191.1, WP_068443571.1, WP_068441968.1, WP_068444667.1, WP_068446563.1, WP_068443307.1, WP_068440914.1, WP_068444729.1, WP_068448398.1, WP_068440775.1, WP_068447727.1, WP_068445373.1, WP_068445377.1, WP_068444165.1, WP_068445435.1, WP_068445439.1, WP_082684266.1, WP_068448260.1, WP_068445626.1, WP_068445932.1, WP_082684090.1, WP_068443311.1, WP_068444732.1

Subsystem: Cofactor and Prosthetic Group Biosynthesis